# Ribosome - Caldichromatium japonicum
KEGG pathway cjap03010
Organism: Caldichromatium japonicum (Prokaryotes > Bacteria > other Gammaproteobacteria > Caldichromatium)
The steps and any description are KEGG's general ones. This genome's genes are matched to them by orthology.
Class: Genetic Information Processing > Translation

Genes:
rpsA (GWK36_04615): 30S ribosomal protein S1 [K02945]
rpsB (GWK36_04105): 30S ribosomal protein S2 [K02967]
rpsC (GWK36_03530): 30S ribosomal protein S3 [K02982]
rpsD (GWK36_03620): 30S ribosomal protein S4 [K02986]
rpsE (GWK36_03585): 30S ribosomal protein S5 [K02988]
rpsF (GWK36_05070): 30S ribosomal protein S6 [K02990]
rpsG (GWK36_03480): 30S ribosomal protein S7 [K02992]
rpsH (GWK36_03570): 30S ribosomal protein S8 [K02994]
rpsI (GWK36_13180): 30S ribosomal protein S9 [K02996]
rpsJ (GWK36_03495): 30S ribosomal protein S10 [K02946]
rpsK (GWK36_03615): 30S ribosomal protein S11 [K02948]
rpsL (GWK36_03475): 30S ribosomal protein S12 [K02950]
rpsM (GWK36_03610): 30S ribosomal protein S13 [K02952]
rpsN (GWK36_03565): 30S ribosomal protein S14 [K02954]
rpsO (GWK36_10870): 30S ribosomal protein S15 [K02956]
rpsP (GWK36_06315): 30S ribosomal protein S16 [K02959]
rpsQ (GWK36_03545): 30S ribosomal protein S17 [K02961]
rpsR (GWK36_05075): 30S ribosomal protein S18 [K02963]
rpsS (GWK36_03520): 30S ribosomal protein S19 [K02965]
rpsT (GWK36_07810): 30S ribosomal protein S20 [K02968]
rpsU (GWK36_04330): 30S ribosomal protein S21 [K02970]
rplA (GWK36_03450): 50S ribosomal protein L1 [K02863]
rplB (GWK36_03515): 50S ribosomal protein L2 [K02886]
rplC (GWK36_03500): 50S ribosomal protein L3 [K02906]
rplD (GWK36_03505): 50S ribosomal protein L4 [K02926]
rplE (GWK36_03560): 50S ribosomal protein L5 [K02931]
rplF (GWK36_03575): 50S ribosomal protein L6 [K02933]
rplL (GWK36_03460): 50S ribosomal protein L7/L12 [K02935]
rplI (GWK36_05080): 50S ribosomal protein L9 [K02939]
rplJ (GWK36_03455): 50S ribosomal protein L10 [K02864]
rplK (GWK36_03445): 50S ribosomal protein L11 [K02867]
rplM (GWK36_13185): 50S ribosomal protein L13 [K02871]
rplN (GWK36_03550): 50S ribosomal protein L14 [K02874]
rplO (GWK36_03595): 50S ribosomal protein L15 [K02876]
rplP (GWK36_03535): 50S ribosomal protein L16 [K02878]
rplQ (GWK36_03630): 50S ribosomal protein L17 [K02879]
rplR (GWK36_03580): 50S ribosomal protein L18 [K02881]
rplS (GWK36_06330): 50S ribosomal protein L19 [K02884]
rplT (GWK36_06125): 50S ribosomal protein L20 [K02887]
rplU (GWK36_08200): 50S ribosomal protein L21 [K02888]
rplV (GWK36_03525): 50S ribosomal protein L22 [K02890]
rplW (GWK36_03510): 50S ribosomal protein L23 [K02892]
rplX (GWK36_03555): 50S ribosomal protein L24 [K02895]
GWK36_03390: 50S ribosomal protein L25/general stress protein Ctc [K02897]
rpmA (GWK36_08195): 50S ribosomal protein L27 [K02899]
rpmB (GWK36_13115): 50S ribosomal protein L28 [K02902]
rpmC (GWK36_03540): 50S ribosomal protein L29 [K02904]
rpmD (GWK36_03590): 50S ribosomal protein L30 [K02907]
rpmE (GWK36_00250): 50S ribosomal protein L31 [K02909]
rpmF (GWK36_08865): 50S ribosomal protein L32 [K02911]
rpmG (GWK36_13120): 50S ribosomal protein L33 [K02913]
rpmH (GWK36_14600): 50S ribosomal protein L34 [K02914]
rpmI (GWK36_06120): 50S ribosomal protein L35 [K02916]
rpmJ (GWK36_03605): 50S ribosomal protein L36 [K02919]
GWK36_04975: 16S ribosomal RNA [K01977]
GWK36_04990: 23S ribosomal RNA [K01980]
